Organism: Candidatus Puniceispirillum marinum IMCC1322, genome GCF_000024465.1 (Alphaproteobacteria); 36 of 67 orthologous groups of one pathway present.

- DusA, tRNA-dihydrouridine synthase (COG0042; EC 1.3.1.91): SAR116_RS01110 (WP_013045087.1, 328 aa), SAR116_RS05560 (WP_013045961.1, 337 aa)
- MiaA, tRNA A37 N6-isopentenylltransferase MiaA (COG0324; EC 2.5.1.75): SAR116_RS03675 (WP_013045586.1, 310 aa)
- MiaB, tRNA A37 methylthiotransferase MiaB (COG0621; EC 2.8.4.3): SAR116_RS08220 (WP_013046460.1, 451 aa), SAR116_RS09325 (WP_013046683.1, 439 aa)
- TsaB, tRNA A37 threonylcarbamoyladenosine modification protein TsaB (COG1214): SAR116_RS08230 (WP_013046462.1, 279 aa)
- TsaC, tRNA A37 threonylcarbamoyladenosine synthetase subunit TsaC/SUA5/YrdC (COG0009; EC 2.7.7.87): SAR116_RS03560 (WP_013045563.1, 325 aa)
- TsaD, tRNA A37 threonylcarbamoyltransferase TsaD (COG0533; EC 2.3.1.234): SAR116_RS07605 (WP_013046346.1, 357 aa)
- TsaE, tRNA A37 threonylcarbamoyladenosine biosynthesis protein TsaE (COG0802): SAR116_RS06440 (WP_013046133.1, 165 aa)
- TrmB, tRNA G46 N7-methylase TrmB (COG0220; EC 2.1.1.33): SAR116_RS08190 (WP_238531136.1, 265 aa)
- TrmD, tRNA G37 N-methylase TrmD (COG0336; EC 2.1.1.228): SAR116_RS09355 (WP_013046689.1, 244 aa)
- MnmA, tRNA U34 2-thiouridine synthase MnmA/TrmU, contains the PP-loop ATPase domain (COG0482; EC 2.8.1.13): SAR116_RS05225 (WP_041861175.1, 387 aa)
- MnmC, tRNA U34 5-methylaminomethyl-2-thiouridine-forming methyltransferase MnmC (COG4121; EC 2.1.1.61): SAR116_RS03365 (WP_013045526.1, 610 aa)
- MnmE, tRNA U34 5-carboxymethylaminomethyl modifying GTPase MnmE/TrmE (COG0486): SAR116_RS08490 (WP_013046515.1, 458 aa)
- MnmG, tRNA U34 5-carboxymethylaminomethyl modifying enzyme MnmG/GidA (COG0445): SAR116_RS08495 (WP_013046516.1, 648 aa)
- PcnB, tRNA nucleotidyltransferase/poly(A) polymerase (COG0617; EC 2.7.7.72): SAR116_RS11195 (WP_013047055.1, 407 aa)
- QueA, S-adenosylmethionine:tRNA-ribosyltransferase-isomerase (queuine synthetase) (COG0809; EC 2.4.99.17): SAR116_RS00130 (WP_041860672.1, 370 aa)
- QueG, Epoxyqueuosine reductase QueG (queuosine biosynthesis) (COG1600; EC 1.17.99.6): SAR116_RS00140 (WP_013044903.1, 377 aa)
- SelU, tRNA 2-selenouridine synthase SelU, contains rhodanese domain (COG2603; EC 2.5.1.-): SAR116_RS02245 (WP_013045308.1, 349 aa)
- SpoU, tRNA G18 (ribose-2'-O)-methylase SpoU (COG0566; EC 2.1.1.34): SAR116_RS07210 (WP_148212269.1, 276 aa), SAR116_RS12145 (WP_013047244.1, 312 aa)
- TadA, tRNA(Arg) A34 adenosine deaminase TadA (COG0590; EC 3.5.4.33): SAR116_RS05800 (WP_013046010.1, 149 aa)
- RluF, tRNA(Tyr)-35 pseudouridylate synthase RluF (COG1187): SAR116_RS05805 (WP_013046011.1, 312 aa)
- Tgt, Queuine/archaeosine tRNA-ribosyltransferase (COG0343; EC 2.4.2.29): SAR116_RS00135 (WP_013044902.1, 377 aa)
- TilS, tRNA(Ile)-lysidine synthase TilS/MesJ or tRNA-C32 2-thiocytidine synthase TtcA (COG0037; EC 6.3.4.19;EC 2.8.1.-): SAR116_RS13380 (WP_013047172.1, 444 aa)
- Trm4, tRNA-C34 or C48 C5-methylase Trm4/Trm9 (COG0144; EC:2.1.1.229;EC 2.1.1.-): SAR116_RS05570 (WP_049757487.1, 487 aa), SAR116_RS12710 (WP_013047353.1, 448 aa)
- Trm7, tRNA-C32/G34 (ribose-2'-O)-methylase Trm7 (COG0293; EC 2.1.1.205): SAR116_RS12700 (WP_013047351.1, 268 aa)
- TrmA, tRNA/tmRNA/rRNA uracil-C5-methylase, TrmA/RlmC/RlmD family (COG2265; EC 2.1.1.35;EC 2.1.1.189;EC 2.1.1.190): SAR116_RS11520 (WP_013047117.1, 448 aa)
- TrmFO, Folate-dependent tRNA-U54 methylase TrmFO/GidA (COG1206; EC 2.1.1.74): SAR116_RS02080 (WP_013045275.1, 453 aa)
- TrmJ, tRNA-C32,U32 (ribose-2'-O)-methylase TrmJ or a related methyltransferase (COG0565; EC 2.1.1.200): SAR116_RS03485 (WP_013045548.1, 256 aa)
- Dcm, tRNA-C38 C5-methylase DNMT2/TRDMT1 (COG0270; EC 2.1.1.204): SAR116_RS06685 (WP_013046171.1, 538 aa), SAR116_RS06990 (WP_013046229.1, 393 aa), SAR116_RS13120 (WP_013045261.1, 407 aa)
- CmoB, tRNA-U34 carboxymethyltransferase CmoB (COG0500; EC 2.5.1.-): SAR116_RS07000 (WP_013046231.1, 234 aa), SAR116_RS10635 (WP_013046944.1, 224 aa)
- CmoM, tRNA-U34 5-carboxymethoxyuridine methylase CmoM (COG2227; EC:2.1.1.-): SAR116_RS09885 (WP_013046796.1, 247 aa), SAR116_RS12430 (WP_013047296.1, 213 aa)
- TapT, tRNA-U47 aminocarboxypropyltransferase TapT (COG1187; EC:2.5.1.25): SAR116_RS05805 (WP_013046011.1, 312 aa)
- TrmL, tRNA(Leu) C34 or U34 (ribose-2'-O)-methylase TrmL, contains SPOUT domain (COG0219; EC 2.1.1.207): SAR116_RS05990 (WP_013046047.1, 163 aa)
- TrmN6, tRNA1(Val) A37 N6-methylase TrmN6 (COG4123; EC 2.1.1.223): SAR116_RS11650 (WP_013047142.1, 253 aa)
- TrmR, tRNA 5-hydroxyU34 O-methylase TrmR/YrrM (COG4122; EC 2.1.1.-): SAR116_RS10060 (WP_013046826.1, 209 aa)
- TruA, tRNA-U38,U39,U40 pseudouridine synthase TruA (COG0101; EC 5.4.99.12): SAR116_RS07705 (WP_013046365.1, 254 aa)
- TruB, tRNA-U55 pseudouridine synthase TruB (COG0130; EC 5.4.99.25): SAR116_RS08160 (WP_013046448.1, 312 aa)
Not found in this genome: MiaE (COG4445), TcdA (COG1179), Bud32 (COG3642), Pcc1 (COG2892), Trm11 (COG1041), QueC (COG0603), QueD (COG0720), QueE (COG0602), QueFC (COG0780), CCA1 (COG1746), Cgi121 (COG1617), Gcd14 (COG2519), Pus10 (COG1258), SEN2 (COG1676), Tan1 (COG1818), Thg1 (COG4021), TiaS (COG1571), TmcA (COG1444), TmcAL (COG1323), Trl1 (COG5324), Trm5 (COG2520), TrmK (COG2384), TrmO (COG1720), TrmY (COG1901), Trm1 (COG1867), Trm10 (COG2419), Trm14 (COG0116), TruD (COG0585), Tyw1 (COG0731), Tyw3 (COG1590),  (COG2117)

Pathway or system: tRNA modification.
